Peptidoglycan biosynthesis in Leminorella richardii

Class: Cell wall biogenesis. Proteins placed by automatic annotation (unreviewed entries).

Member: D-alanine--D-alanine ligase (EC 6.3.2.4). Genes: ddlB (NCTC12151_02610, A0A2X4V726)
  2 D-alanine + ATP = D-alanyl-D-alanine + ADP + phosphate + H(+) [RHEA:11224]
Member: UDP-N-acetylmuramate dehydrogenase (EC 1.3.1.98). Genes: murB (NCTC12151_03329, A0A2X4Y619)
  UDP-N-acetyl-alpha-D-muramate + NADP(+) = UDP-N-acetyl-3-O-(1-carboxyvinyl)-alpha-D-glucosamine + NADPH + H(+) [RHEA:12248]
Member: glutamate racemase (EC 5.1.1.3). Genes: murI (NCTC12151_03365, A0A2X4XV90)
  L-glutamate = D-glutamate [RHEA:12813]
Member: UDP-N-acetylmuramoyl-L-alanine--D-glutamate ligase (EC 6.3.2.9). Genes: murD (NCTC12151_02614, A0A2X4UVS8)
  UDP-N-acetyl-alpha-D-muramoyl-L-alanine + D-glutamate + ATP = UDP-N-acetyl-alpha-D-muramoyl-L-alanyl-D-glutamate + ADP + phosphate + H(+) [RHEA:16429]
Member: UDP-N-acetylglucosamine 1-carboxyvinyltransferase (EC 2.5.1.7). Genes: murA (NCTC12151_02923, A0A2X4UTT0)
  phosphoenolpyruvate + UDP-N-acetyl-alpha-D-glucosamine = UDP-N-acetyl-3-O-(1-carboxyvinyl)-alpha-D-glucosamine + phosphate [RHEA:18681]
Member: UDP-N-acetylmuramate--L-alanine ligase (EC 6.3.2.8). Genes: murC (NCTC12151_02611, A0A2X4UUF7)
  UDP-N-acetyl-alpha-D-muramate + L-alanine + ATP = UDP-N-acetyl-alpha-D-muramoyl-L-alanine + ADP + phosphate + H(+) [RHEA:23372]
Member: UDP-N-acetylmuramoyl-L-alanyl-D-glutamate--2,6-diaminopimelate ligase (EC 6.3.2.13). Genes: murE (NCTC12151_02617, A0A2X4Y1A5)
  UDP-N-acetyl-alpha-D-muramoyl-L-alanyl-D-glutamate + meso-2,6-diaminopimelate + ATP = UDP-N-acetyl-alpha-D-muramoyl-L-alanyl-gamma-D-glutamyl-meso-2,6-diaminopimelate + ADP + phosphate + H(+) [RHEA:23676]
Member: peptidoglycan glycosyltransferase (EC 2.4.99.28). Genes: mrcA (NCTC12151_00261, A0A2X4U4U5), pbpD_1 (NCTC12151_00874, A0A2X4UA08), mrcB (NCTC12151_00945, A0A2X4UE70), ponA (NCTC12151_00477, A0A2X4UJ90), pbpD_2 (NCTC12151_02896, A0A2X4UWI9), ftsW (NCTC12151_02613, A0A2X4V312), mrdB (NCTC12151_02247, A0A2X4V4G9)
  [GlcNAc-(1->4)-Mur2Ac(oyl-L-Ala-gamma-D-Glu-L-Lys-D-Ala-D-Ala)](n)-di-trans,octa-cis-undecaprenyl diphosphate + beta-D-GlcNAc-(1->4)-Mur2Ac(oyl-L-Ala-gamma-D-Glu-L-Lys-D-Ala-D-Ala)-di-trans,octa-cis-undecaprenyl diphosphate = [GlcNAc-(1->4)-Mur2Ac(oyl-L-Ala-gamma-D-Glu-L-Lys-D-Ala-D-Ala)](n+1)-di-trans,octa-cis-undecaprenyl diphosphate + di-trans,octa-cis-undecaprenyl diphosphate + H(+) [RHEA:23708]
Member: UDP-N-acetylmuramoyl-tripeptide--D-alanyl-D-alanine ligase (EC 6.3.2.10). Genes: murF (NCTC12151_02616, A0A2X4UUN2)
  D-alanyl-D-alanine + UDP-N-acetyl-alpha-D-muramoyl-L-alanyl-gamma-D-glutamyl-meso-2,6-diaminopimelate + ATP = UDP-N-acetyl-alpha-D-muramoyl-L-alanyl-gamma-D-glutamyl-meso-2,6-diaminopimeloyl-D-alanyl-D-alanine + ADP + phosphate + H(+) [RHEA:28374]
Member: phospho-N-acetylmuramoyl-pentapeptide-transferase (EC 2.7.8.13). Genes: mraY (NCTC12151_02615, A0A2X4VB82)
  UDP-N-acetyl-alpha-D-muramoyl-L-alanyl-gamma-D-glutamyl-meso-2,6-diaminopimeloyl-D-alanyl-D-alanine + di-trans,octa-cis-undecaprenyl phosphate = di-trans,octa-cis-undecaprenyl diphospho-N-acetyl-alpha-D-muramoyl-L-alanyl-D-glutamyl-meso-2,6-diaminopimeloyl-D-alanyl-D-alanine + UMP [RHEA:28386]
Member: undecaprenyldiphospho-muramoylpentapeptide beta-N-acetylglucosaminyltransferase (EC 2.4.1.227). Genes: murG (NCTC12151_02612, A0A2X4Y192)
  di-trans,octa-cis-undecaprenyl diphospho-N-acetyl-alpha-D-muramoyl-L-alanyl-D-glutamyl-meso-2,6-diaminopimeloyl-D-alanyl-D-alanine + UDP-N-acetyl-alpha-D-glucosamine = di-trans,octa-cis-undecaprenyl diphospho-[N-acetyl-alpha-D-glucosaminyl-(1->4)]-N-acetyl-alpha-D-muramoyl-L-alanyl-D-glutamyl-meso-2,6-diaminopimeloyl-D-alanyl-D-alanine + UDP + H(+) [RHEA:31227]
Other members. Genes: NCTC12151_01435 (A0A2X4ULL6), ycfS (NCTC12151_01862, A0A2X4UR87), ftsI_1 (NCTC12151_02246, A0A2X4US61), NCTC12151_03638 (A0A2X4UZX9), ftsI_2 (NCTC12151_02618, A0A2X4V319), murJ (NCTC12151_02050, A0A2X4V3L4), NCTC12151_01098 (A0A2X4XBW9), dacA (NCTC12151_02249, A0A2X4XNZ4)
